Lipid A biosynthesis in Variibacter gotjawalensis GJW-30

Genome GCF_002355335.1 (Alphaproteobacteria); 9 of 9 orthologous groups present.

- LpxA, Acyl-[acyl carrier protein]--UDP-N-acetylglucosamine O-acyltransferase (COG1043; EC 2.3.1.129): GJW30_RS14050 (WP_096356354.1, 261 aa), GJW30_RS23015 (WP_245408531.1, 165 aa)
- LpxC, UDP-3-O-acyl-N-acetylglucosamine deacetylase (COG0774; EC 3.5.1.108): GJW30_RS09260 (WP_096358752.1, 319 aa)
- LpxD, UDP-3-O-[3-hydroxymyristoyl] glucosamine N-acyltransferase (COG1044; EC 2.3.1.191): GJW30_RS14040 (WP_096356350.1, 353 aa)
- LpxB, Lipid A disaccharide synthetase (COG0763; EC 2.4.1.182): GJW30_RS14060 (WP_096356358.1, 385 aa)
- LpxK, Tetraacyldisaccharide-1-P 4'-kinase (Lipid A 4'-kinase) (COG1663; EC 2.7.1.130): GJW30_RS01895 (WP_096350967.1, 335 aa)
- KdsA, 3-deoxy-D-manno-octulosonic acid (KDO) 8-phosphate synthase (COG2877; EC 2.5.1.55): GJW30_RS14175 (WP_096356395.1, 282 aa)
- KdsB, CMP-2-keto-3-deoxyoctulosonic acid synthetase (COG1212; EC 2.7.7.38): GJW30_RS03485 (WP_096351681.1, 245 aa)
- KdtA, 3-deoxy-D-manno-octulosonic-acid transferase (COG1519; EC 2.4.99.12;EC 2.4.99.13): GJW30_RS01900 (WP_096350969.1, 430 aa)
- LpxP, Palmitoleoyl-ACP: Kdo2-lipid-IV acyltransferase (COG1560; EC 2.3.1.242): GJW30_RS18280 (WP_096357849.1, 318 aa)
